Tetrahydrofolate interconversion in Cellulomonas gilvus ATCC 13127

Class: One-carbon metabolism. Proteins placed by automatic annotation (unreviewed entries).

Member: glycine hydroxymethyltransferase (EC 2.1.2.1). Genes: glyA (Celgi_0949, F8A0C4)
  (6R)-5,10-methylene-5,6,7,8-tetrahydrofolate + glycine + H2O = (6S)-5,6,7,8-tetrahydrofolate + L-serine [RHEA:15481]
Member: methylenetetrahydrofolate reductase (NADH) (EC 1.5.1.54); methylenetetrahydrofolate reductase [NAD(P)H] (EC 1.5.1.20). Genes: Celgi_0095 (F8A2R0)
  (6S)-5-methyl-5,6,7,8-tetrahydrofolate + NAD(+) = (6R)-5,10-methylene-5,6,7,8-tetrahydrofolate + NADH + H(+) [RHEA:19821]
Member: methenyltetrahydrofolate cyclohydrolase (EC 3.5.4.9); methylenetetrahydrofolate dehydrogenase (NADP(+)) (EC 1.5.1.5). Genes: folD (Celgi_0950, F8A0C5)
  (6R)-5,10-methenyltetrahydrofolate + H2O = (6R)-10-formyltetrahydrofolate + H(+) [RHEA:23700]
  (6R)-5,10-methylene-5,6,7,8-tetrahydrofolate + NADP(+) = (6R)-5,10-methenyltetrahydrofolate + NADPH [RHEA:22812]
